Organism: Setaria viridis
Source: MapMan bin assignment (PLAZA 5.0)

Genes assigned to this bin (3):
- LOC117837698 (probable LRR receptor-like serine/threonine-protein kinase At2g16250)
- LOC117838904 (probable LRR receptor-like serine/threonine-protein kinase At2g16250)
- LOC117846256 (probable LRR receptor-like serine/threonine-protein kinase At2g16250)

MapMan bin: Protein modification > phosphorylation > TKL protein kinase superfamily > protein kinase (LRR-XIV)
Identifier: 18.4.1.14
Parent bin: Protein modification > phosphorylation > TKL protein kinase superfamily
